Polypeptide chain elongation in Blastobotrys ciferrii

Class: Protein biosynthesis. Proteins placed by automatic annotation (unreviewed entries).

Member. Genes: TRICI_000660 (A0A642VBP5)
  ATP + H2O = ADP + phosphate + H(+) [RHEA:13065]
Other members. Genes: MEF1 (TRICI_006677, A0A642UEU9)
